UDP-alpha-D-xylose biosynthesis in Catagonus wagneri

Class: Nucleotide-sugar biosynthesis. Proteins placed by automatic annotation (unreviewed entries).

Sub-pathway: UDP-alpha-D-xylose from UDP-alpha-D-glucuronate
Step 1 of 1: UDP-glucuronate decarboxylase (EC 4.1.1.35). Genes: UXS1 (A0A8C3VT44)
  UDP-alpha-D-glucuronate + H(+) = UDP-alpha-D-xylose + CO2 [RHEA:23916]
